A pathway in Gallus gallus.

Interactions (the order is not curated; it follows the arrows of the diagram):
1. (TGFA, EGF) binds ERBB3 {P at Tyr1289}:EGFR complex (PMID 19419954)
2. (TGFA, EGF) binds ERBB2:EGFR complex
3. (TGFA, EGF) binds 2xEGFR complex
4. ERBB3 {P at Tyr1289}:EGFR complex -> GAB1
5. ERBB3 {P at Tyr1289}:EGFR complex -> (PLCG1, PLCG2)
6. ERBB3 {P at Tyr1289}:EGFR complex -> (JAK1 {P at Tyr1035, P at Tyr1034}, JAK2 {P at Tyr1007, P at Tyr1008})
7. GAB1 -> PIK3CA:PIK3R3:PIK3R1:PIK3CD {P at Tyr524, P at Ser1039}:PIK3CB {P at Ser1070}:PIK3R2 {P at Ser608, P at Tyr605} complex
8. PIK3CA:PIK3R3:PIK3R1:PIK3CD {P at Tyr524, P at Ser1039}:PIK3CB {P at Ser1070}:PIK3R2 {P at Ser608, P at Tyr605} complex -> PIP2
9. PIP2 -> PIP3
10. PIP3 -> PDPK1
11. PDPK1 -> (AKT1 {P at Thr308, P at Ser473}, AKT2 {P at Thr309}, AKT3 {P at Thr305})
12. (AKT1 {P at Thr308, P at Ser473}, AKT2 {P at Thr309}, AKT3 {P at Thr305}) -| FOXO3 {P at Thr32, P at Ser253}
13. (AKT1 {P at Thr308, P at Ser473}, AKT2 {P at Thr309}, AKT3 {P at Thr305}) -| GSK3B {P at Ser9}
14. (AKT1 {P at Thr308, P at Ser473}, AKT2 {P at Thr309}, AKT3 {P at Thr305}) -| BAD {P at Ser99}
15. (AKT1 {P at Thr308, P at Ser473}, AKT2 {P at Thr309}, AKT3 {P at Thr305}) -> MTOR {P at Ser2448}
16. FOXO3 {P at Thr32, P at Ser253} drives transcription or translation of BCL2L11 [nucleus]
17. BCL2L11 [nucleus] -> Differentiation Growth Proliferation Survival Motility Angiogenesis [nucleus] (dashed line)
18. GSK3B {P at Ser9} -| (CCND1 {P at Thr286}, MYC {P at Thr58})
19. (CCND1 {P at Thr286}, MYC {P at Thr58}) -> Differentiation Growth Proliferation Survival Motility Angiogenesis [nucleus] (dashed line)
20. BAD {P at Ser99} -> Differentiation Growth Proliferation Survival Motility Angiogenesis [nucleus] (dashed line)
21. MTOR {P at Ser2448} -> (RPS6KB1 {P at Thr412, P at Ser394}, RPS6KB2)
22. MTOR {P at Ser2448} -| EIF4EBP1 {P at Ser65, P at Thr70, P at Thr37, P at Thr46}
23. (RPS6KB1 {P at Thr412, P at Ser394}, RPS6KB2) -> RPS6
24. RPS6 -> Protein synthesis (dashed line)
25. Protein synthesis -> Differentiation Growth Proliferation Survival Motility Angiogenesis [nucleus] (dashed line)
26. EIF4EBP1 {P at Ser65, P at Thr70, P at Thr37, P at Thr46} -> (EIF4E, EIF4E2)
27. (EIF4E, EIF4E2) -> Protein synthesis (dashed line)
28. (PLCG1, PLCG2) -> Diacylglycerol
29. Diacylglycerol -> PRKCA:PRKCB:PRKCG complex
30. PRKCA:PRKCB:PRKCG complex -> ARAF:BRAF:RAF1 {P at Thr491, P at Ser338} complex (dashed line)
31. PRKCA:PRKCB:PRKCG complex -> Differentiation Growth Proliferation Survival Motility Angiogenesis [nucleus] (dashed line)
32. ARAF:BRAF:RAF1 {P at Thr491, P at Ser338} complex -> (MAP2K1 {P at Ser222, P at Ser218}, MAP2K2 {P at Ser222, P at Ser226})
33. (MAP2K1 {P at Ser222, P at Ser218}, MAP2K2 {P at Ser222, P at Ser226}) -> (MAPK3 {P at Tyr187, P at Thr185}, MAPK3 {P at Tyr204, P at Thr202})
34. (MAPK3 {P at Tyr187, P at Thr185}, MAPK3 {P at Tyr204, P at Thr202}) -| BCL2L11 {P at Ser69}
35. (MAPK3 {P at Tyr187, P at Thr185}, MAPK3 {P at Tyr204, P at Thr202}) -> Differentiation Growth Proliferation Survival Motility Angiogenesis [nucleus] (dashed line)
36. BCL2L11 {P at Ser69} -> BAX
37. BCL2L11 {P at Ser69} -| (BCL2L1, BCL2)
38. (BCL2L1, BCL2) -| BAX
39. (JAK1 {P at Tyr1035, P at Tyr1034}, JAK2 {P at Tyr1007, P at Tyr1008}) -> STAT3 {P at Tyr705}
40. STAT3 {P at Tyr705} -> STAT3 {P at Tyr705}:STAT3 {P at Tyr705, P at Ser727} complex
41. STAT3 {P at Tyr705}:STAT3 {P at Tyr705, P at Ser727} complex -> Differentiation Growth Proliferation Survival Motility Angiogenesis [nucleus] (dashed line)
42. ERBB2:EGFR complex -> GAB1
43. ERBB2:EGFR complex -> (PLCG1, PLCG2)
44. ERBB2:EGFR complex -> (JAK1 {P at Tyr1035, P at Tyr1034}, JAK2 {P at Tyr1007, P at Tyr1008})
45. 2xEGFR complex -> GAB1
46. 2xEGFR complex -> (PLCG1, PLCG2)
47. 2xEGFR complex -> (JAK1 {P at Tyr1035, P at Tyr1034}, JAK2 {P at Tyr1007, P at Tyr1008})
48. (NRG1, NRG2) binds ERBB2:ERBB3 complex
49. (NRG1, NRG2) binds ERBB3 {P at Tyr1289}:EGFR complex
50. ERBB2:ERBB3 complex -> GAB1
51. ERBB2:ERBB3 complex -> (SHC1, SHC2, SHC3, SHC4)
52. (SHC1, SHC2, SHC3, SHC4) -> GRB2
53. GRB2 -> (SOS2, SOS1)
54. (SOS2, SOS1) -> (KRAS {P}, H-RAS {P}, N-RAS {P}, MRAS {P}, RRAS {P})
55. (KRAS {P}, H-RAS {P}, N-RAS {P}, MRAS {P}, RRAS {P}) -> ARAF:BRAF:RAF1 {P at Thr491, P at Ser338} complex
56. (PDGFA, PDGFB, PDGFC, PDGFD) modifies (PDGFRA, PDGFRB)
57. (PDGFRA, PDGFRB) -> (PLCG1, PLCG2)
58. (PDGFRA, PDGFRB) -> (SHC1, SHC2, SHC3, SHC4)
59. HGF {+} modifies (ERBB3, MET)
60. HGF {+} modifies MET
61. (ERBB3, MET) -> ERBB3 {P at Tyr1289}
62. (ERBB3, MET) -> GAB1
63. (ERBB3, MET) -> (SHC1, SHC2, SHC3, SHC4)
64. MET -> ERBB3 {P at Tyr1289}
65. FGF2 modifies (FGFR2, FGFR3)
66. (FGFR2, FGFR3) -> (PLCG1, PLCG2)
67. (FGFR2, FGFR3) -> (SHC1, SHC2, SHC3, SHC4)
68. IGF-I modifies IGF1R
69. IGF1R -> (PLCG1, PLCG2)
70. IGF1R -> (SHC1, SHC2, SHC3, SHC4)
71. GAS6 modifies AXL {+}
72. AXL {+} -> [Epithelial-mesenchymal transition] (dashed line)
73. [Epithelial-mesenchymal transition] -> Differentiation Growth Proliferation Survival Motility Angiogenesis [nucleus] (dashed line)
74. VEGFA modifies KDR
75. KDR -> (PLCG1, PLCG2)
76. KDR -> (SHC1, SHC2, SHC3, SHC4)
77. IL6 {+} modifies IL6R
78. IL6R -> [Epithelial-mesenchymal transition] (dashed line)
79. EGFR -> GAB1
80. EGFR -> (PLCG1, PLCG2)
81. EGFR -> (SHC1, SHC2, SHC3, SHC4)
82. EGFR -> (JAK1 {P at Tyr1035, P at Tyr1034}, JAK2 {P at Tyr1007, P at Tyr1008})
83. Erlotinib -| EGFR
84. Erlotinib -| 2xEGFR complex
85. Gefitinib -| EGFR
86. SRC -> STAT3 {P at Tyr705, P at Ser727}
87. STAT3 {P at Tyr705, P at Ser727} -> STAT3 {P at Tyr705}:STAT3 {P at Tyr705, P at Ser727} complex
88. PTEN -| PIP3
89. NF1 {-} -| (KRAS {P}, H-RAS {P}, N-RAS {P}, MRAS {P}, RRAS {P})
90. mitochondria -> Differentiation Growth Proliferation Survival Motility Angiogenesis [nucleus] (dashed line)

Genes and proteins (78): KRAS, CCND1, MYC, RPS6, AXL, PRKCA, SHC1, IGF1R, EIF4E, PDGFRA, SRC, HGF, IL6R, PLCG1, STAT3, JAK1, BCL2L11, BCL2L1, PTEN, FGFR2, ERBB3, NRG1, EGFR, TGFA, ERBB2, EGF, NRG2, IGF-I, VEGFA, PDGFA, PDGFB, PDGFC, PDGFD, FGF2, GAS6, IL6, MET, KDR, PDGFRB, FGFR3, JAK2, GAB1, AKT1, AKT2, AKT3, PDPK1, GSK3B, EIF4EBP1, MTOR, FOXO3, RPS6KB1, RPS6KB2, EIF4E2, PLCG2, PRKCB, GRB2, MAP2K1, MAPK3, BRAF, SOS2, SOS1, H-RAS, NF1, MAP2K2, RAF1, SHC2, SHC3, SHC4, BCL2, PIK3CA, PIK3R3, PIK3R1, PIK3CD, PIK3CB, N-RAS, MRAS, RRAS, PIK3R2

Metabolites: Diacylglycerol, Erlotinib, Gefitinib, PIP3, PIP2

This is the pathway: EGFR tyrosine kinase inhibitor resistance
Gallus gallus pathway, WikiPathways WP4806
This pathway was inferred from Homo sapiens pathway WP4806.gpml (WP4806_r141858) with a 91.0% conversion rate.
Classified as: altered tyrosine-specific protein kinase mediated signaling pathway; tyrosine-specific protein kinase mediated signaling pathway; altered growth factor signaling pathway

Tyrosine kinase inhibitors (TKIs) are drugs that inhibit the phosphorylation, and subsequent activation, of tyrosine kinases. TKIs are typically used as cancer therapeutics, but development of resistance to TKIs in cancers is common. This pathway describes several mechanisms of TKI resistance in the context of EGFR signaling. Epidermal Growth Factor Receptor, EGFR, is a transmembrane tyrosine kinase that binds to the EGF-family of ligands. It activates several downstream signaling cascades, including MAPK, and leads to DNA synthesis and cell proliferation. Mutations and over-expression in EGFR is implicated in many cancers. 
The section of the pathway outlined in pink corresponds to mechanisms of TKI resistance. 
This pathway was based on KEGG. Protein phosphorylation sites were added based on information from PhosphoSitePlus.

Linked pathways: Apoptosis; Epithelial-mesenchymal transition
Diagram labels: Legend; Activating mutation; Overexpression; PDGFR abnormality; FGFR activation; IGF1R abnormality; VEGF/VEGFR abnormality; Inactivating mutation or loss of heterozygosity; Low expression; Bypass pathway; Tyrosine kinase inhibitors ineffective due to EGFR mutation; Impairment of apoptotic pathway; Abnormal dimerization of STAT3; Nucleus
Literature for components:
- AXL {+}: PMID 25337673
- IGF1R: PMID 25984556
- IL6 {+}: PMID 11751408
References:
- Hornbeck PV et al. (2015) PhosphoSitePlus, 2014: mutations, PTMs and recalibrations. Nucleic Acids Res. PMID 25514926
- Akhavan D et al. (2013) De-repression of PDGFRβ transcription promotes acquired resistance to EGFR tyrosine kinase inhibitors in glioblastoma patients. Cancer Discov. PMID 23533263
- Azuma K et al. (2014) FGFR1 activation is an escape mechanism in human lung cancer cells resistant to afatinib, a pan-EGFR family kinase inhibitor. Oncotarget. PMID 25115383
- Huang TH et al. (2009) Up-regulation of miR-21 by HER2/neu signaling promotes cell invasion. J Biol Chem. PMID 19419954
- Conze D et al. (2001) Autocrine production of interleukin 6 causes multidrug resistance in breast cancer cells. Cancer Res. PMID 11751408
- Engelman JA et al. (2007) MET amplification leads to gefitinib resistance in lung cancer by activating ERBB3 signaling. Science. PMID 17463250
- de Bruin EC et al. (2014) Reduced NF1 expression confers resistance to EGFR inhibition in lung cancer. Cancer Discov. PMID 24535670
- Kuan CT et al. (2001) EGF mutant receptor vIII as a molecular target in cancer therapy. Endocr Relat Cancer. PMID 11397666
- Wu X et al. (2014) AXL kinase as a novel target for cancer therapy. Oncotarget. PMID 25337673
- Ohashi K et al. (2012) Lung cancers with acquired resistance to EGFR inhibitors occasionally harbor BRAF gene mutations but lack mutations in KRAS, NRAS, or MEK1. Proc Natl Acad Sci U S A. PMID 22773810
- Denduluri SK et al. (2015) Insulin-like growth factor (IGF) signaling in tumorigenesis and the development of cancer drug resistance. Genes Dis. PMID 25984556
- Ng KP et al. (2012) A common BIM deletion polymorphism mediates intrinsic resistance and inferior responses to tyrosine kinase inhibitors in cancer. Nat Med. PMID 22426421
- Valtorta E et al. (2013) KRAS gene amplification in colorectal cancer and impact on response to EGFR-targeted therapy. Int J Cancer. PMID 23404247